A KEGG organism pathway
Organism: Actinomadura citrea (Prokaryotes > Bacteria > Actinomycetota > Actinomadura)
Genes are placed on KEGG's reference pathway by orthology. The organism may not use every step.

Reactions
- Phosphatidate => CDP-diacylglycerol. CTP + Phosphatidate <=> Diphosphate + CDP-diacylglycerol (R01799, EC 2.7.7.41). Catalysed by phosphatidate cytidylyltransferase: OG979_06720, OG979_35270.
- Phosphatidylcholine => Choline phosphate + 1,2-Diacyl-sn-glycerol. Phosphatidylcholine + H2O <=> 1,2-Diacyl-sn-glycerol + Choline phosphate (R01312, EC 3.1.4.3). Catalysed by phospholipase C: OG979_18780.
- sn-Glycero-3-phosphocholine => sn-Glycerol 3-phosphate + Choline. sn-Glycero-3-phosphocholine + H2O <=> Choline + sn-Glycerol 3-phosphate (R01030, EC 3.1.4.46). Catalysed by glycerophosphoryl diester phosphodiesterase: OG979_05900, OG979_09210, OG979_15165, OG979_16845, OG979_23825, OG979_38110.
- sn-Glycerol 3-phosphate <=> Glycerone phosphate. sn-Glycerol 3-phosphate + NAD+ <=> Glycerone phosphate + NADH + H+ (R00842, EC 1.1.1.94). Catalysed by glycerol-3-phosphate dehydrogenase (NAD(P)+): OG979_07070.
- 1-Acyl-sn-glycerol 3-phosphate => Phosphatidate. Phosphatidate + CoA <=> 1-Acyl-sn-glycerol 3-phosphate + Acyl-CoA (R02241, EC 2.3.1.51). Catalysed by 1-acyl-sn-glycerol-3-phosphate acyltransferase: OG979_04555, OG979_16915, OG979_32810.
- Glycerone phosphate => sn-Glycerol 1-phosphate. sn-Glycerol 1-phosphate + NAD+ <=> Glycerone phosphate + NADH + H+ (R05679, EC 1.1.1.261). Catalysed by glycerol-1-phosphate dehydrogenase [NAD(P)+]: OG979_23845.
- Glycerone phosphate => sn-Glycerol 1-phosphate. sn-Glycerol 1-phosphate + NADP+ <=> Glycerone phosphate + NADPH + H+ (R05680, EC 1.1.1.261). Catalysed by glycerol-1-phosphate dehydrogenase [NAD(P)+]: OG979_23845.
- sn-Glycerol 3-phosphate <=> Glycerone phosphate. sn-Glycerol 3-phosphate + NADP+ <=> Glycerone phosphate + NADPH + H+ (R00844, EC 1.1.1.94). Catalysed by glycerol-3-phosphate dehydrogenase (NAD(P)+): OG979_07070.
- sn-Glycerol 3-phosphate <=> Glycerone phosphate. sn-Glycerol 3-phosphate + FAD <=> Glycerone phosphate + FADH2 (R00848, EC 1.1.5.3). Catalysed by glycerol-3-phosphate dehydrogenase: OG979_00525, OG979_01985, OG979_23105, OG979_31680.
- sn-Glycerol 3-phosphate => 1-Acyl-sn-glycerol 3-phosphate. Acyl phosphate + sn-Glycerol 3-phosphate <=> 1-Acyl-sn-glycerol 3-phosphate + Orthophosphate (R12241, EC 2.3.1.275). Catalysed by acyl phosphate:glycerol-3-phosphate acyltransferase: OG979_20425.
- Phosphatidylethanolamine => Ethanolamine phosphate + 1,2-Diacyl-sn-glycerol. Phosphatidylethanolamine + H2O <=> 1,2-Diacyl-sn-glycerol + Ethanolamine phosphate (R02052, EC 3.1.4.3). Catalysed by phospholipase C: OG979_18780.
- sn-Glycero-3-phosphoethanolamine => Ethanolamine + sn-Glycerol 3-phosphate. sn-Glycero-3-phosphoethanolamine + H2O <=> Ethanolamine + sn-Glycerol 3-phosphate (R01470, EC 3.1.4.46). Catalysed by glycerophosphoryl diester phosphodiesterase: OG979_05900, OG979_09210, OG979_15165, OG979_16845, OG979_23825, OG979_38110.
- CDP-diacylglycerol => Phosphatidylglycerophosphate. CDP-diacylglycerol + sn-Glycerol 3-phosphate <=> CMP + Phosphatidylglycerophosphate (R01801, EC 2.7.8.5). Catalysed by CDP-diacylglycerol---glycerol-3-phosphate 3-phosphatidyltransferase: pgsA (OG979_06045).
- Phosphatidylglycerol => 1,2-Diacyl-sn-glycerol + 1,2-Diacyl-sn-glycerol. Phosphatidylglycerol + H2O <=> 1,2-Diacyl-sn-glycerol + sn-Glycerol 3-phosphate (R02027, EC 3.1.4.3). Catalysed by phospholipase C: OG979_18780.
- CDP-diacylglycerol + Phosphatidylglycerol => Cardiolipin. Phosphatidylglycerol + CDP-diacylglycerol <=> Cardiolipin + CMP (R02030, EC 2.7.8.41). Catalysed by cardiolipin synthase (CMP-forming): OG979_39765.
- Phosphatidylglycerol => Cardiolipin. 2 Phosphatidylglycerol <=> Cardiolipin + Glycerol (R07390, EC 2.7.8.-). Catalysed by cardiolipin synthase A/B: OG979_04085.

Compounds on the reference map, across all species
Acyl-CoA; L-Serine; Acetaldehyde; sn-Glycerol 3-phosphate; Glycerone phosphate; Choline; Phosphatidylcholine; Ethanolamine; CDP-diacylglycerol; CDP-choline; Phosphatidylglycerol; Ethanolamine phosphate; Phosphatidylethanolamine; Phosphatidate; CDP-glycerol; CDP-ethanolamine; Choline phosphate; sn-Glycerol 1-phosphate; 1,2-Diacyl-sn-glycerol; sn-Glycero-3-phosphocholine; 1-Acyl-sn-glycerol 3-phosphate; 1-Phosphatidyl-D-myo-inositol; N-Methylethanolamine phosphate; sn-Glycero-3-phosphoethanolamine; Phosphatidyl-N-methylethanolamine; Acetylcholine; Phosphatidylserine; Acylglycerone phosphate; 1-Acylglycerophosphoinositol; L-Serine-phosphoethanolamine; Phosphatidylglycerophosphate; 2-Acyl-sn-glycerol 3-phosphate; 1-Acyl-sn-glycero-3-phosphocholine; 2-Acyl-sn-glycero-3-phosphocholine; Phosphatidyl-N-dimethylethanolamine; 1-Acyl-sn-glycero-3-phosphoethanolamine; 3-(O-Geranylgeranyl)-sn-glycerol 1-phosphate; 2,3-Bis-(O-geranylgeranyl)-sn-glycerol 1-phosphate; 2-Acyl-sn-glycero-3-phosphoethanolamine; 2-Acyl-sn-glycero-3-phosphoserine; Aminoacyl-phosphatidylglycerol; Cardiolipin; Triethanolamine; Diethanolamine; Phosphodimethylethanolamine; CDP-2,3-bis-(O-geranylgeranyl)-sn-glycerol; 1-Acyl-sn-glycero-3-phosphoserine; 1-Acyl-sn-glycero-3-phosphoglycerol; Monolysocardiolipin; Diacylglycerylhomoserine; Diacylglyceryl-N,N,N-trimethylhomoserine; 2,3-Bis-(O-geranylgeranyl)-sn-glycero-1-phospho-L-serine; 2,3-Bis-(O-phytanyl)-sn-glycerol 1-phosphate; Heptaprenylglyceryl phosphate; Heptaprenylglycerol; Diacetylheptaprenylglycerol

The pathway described above: Glycerophospholipid metabolism - Actinomadura citrea
KEGG pathway acir00564
Class: Metabolism > Lipid metabolism

Related pathways
- Glycolysis / Gluconeogenesis; Glycine, serine and threonine metabolism; Glycerolipid metabolism; Inositol phosphate metabolism; Ether lipid metabolism; Pyruvate metabolism
